Organism: Agromyces protaetiae. Proteins placed by automatic annotation (unreviewed entries).

Sub-pathway: L-cysteine from L-homocysteine and L-serine
Step 1 of 2: cystathionine beta-synthase (EC 4.2.1.22). Genes: ET445_00885 (A0A4P6F7P6)
  L-homocysteine + L-serine = L,L-cystathionine + H2O [RHEA:10112]

Pathway: L-cysteine biosynthesis (amino-acid biosynthesis) in Agromyces protaetiae.
